Pathway: Nicotinate and nicotinamide metabolism - Flavobacterium fluviale
KEGG pathway ffl00760
Organism: Flavobacterium fluviale (Prokaryotes > Bacteria > Bacteroidota > Flavobacterium)
The steps and any description are KEGG's general ones. This genome's genes are matched to them by orthology.
Class: Metabolism > Metabolism of cofactors and vitamins

NAD biosynthesis, aspartate => quinolinate => NAD (module M00115, partly present)
1) L-Aspartate => Iminoaspartate. Reaction R00481 or R07410 or R07407. No gene is listed for this step.
2) Iminoaspartate => Quinolinate. Reaction R04292. No gene is listed for this step.
3) Quinolinate => Nicotinate D-ribonucleotide. Nicotinate D-ribonucleotide + Diphosphate + CO2 <=> Quinolinate + 5-Phospho-alpha-D-ribose 1-diphosphate (R03348, EC 2.4.2.19). Catalysed by nicotinate-nucleotide pyrophosphorylase (carboxylating): nadC (HYN86_12580).
4) Nicotinate D-ribonucleotide <=> Deamino-NAD+. ATP + Nicotinate D-ribonucleotide <=> Diphosphate + Deamino-NAD+ (R03005, EC 2.7.7.18). Catalysed by nicotinate-nucleotide adenylyltransferase: HYN86_03435.
5) Deamino-NAD+ => NAD+. ATP + Deamino-NAD+ + Ammonia <=> AMP + Diphosphate + NAD+ (R00189, EC 6.3.1.5). Catalysed by NAD+ synthase: nadE (HYN86_08395).

Further reactions
  Nicotinate D-ribonucleotide <=> Nicotinate. Nicotinate D-ribonucleotide + Diphosphate + ADP + Orthophosphate <=> Nicotinate + 5-Phospho-alpha-D-ribose 1-diphosphate + ATP + H2O + H+ (R01724, EC 6.3.4.21). Catalysed by nicotinate phosphoribosyltransferase: pncB (HYN86_11540).
  Nicotinate D-ribonucleotide => Nicotinate D-ribonucleoside. Nicotinate D-ribonucleotide + H2O <=> Nicotinate D-ribonucleoside + Orthophosphate (R03346, EC 3.1.3.5). Catalysed by 5'-nucleotidase: HYN86_12655; 5'/3'-nucleotidase: HYN86_06635.
  Nicotinamide D-ribonucleotide <=> NAD+. ATP + Nicotinamide D-ribonucleotide <=> Diphosphate + NAD+ (R00137, EC 2.7.7.18). Catalysed by nicotinate-nucleotide adenylyltransferase: HYN86_03435.
  NAD+ => NADP+. ATP + NAD+ <=> ADP + NADP+ (R00104, EC 2.7.1.23). Catalysed by NAD+ kinase: HYN86_07930.
  NAD+ => Nicotinamide. NAD+ + Histone N6-acetyl-L-lysine + H2O <=> Nicotinamide + Histone-L-lysine + O-Acetyl-ADP-ribose + H+ (R10633, EC 2.3.1.286). Catalysed by NAD-dependent protein deacetylase/lipoamidase: HYN86_20705.
  NAD+ => Nicotinamide. NAD+ + Protein N6-acetyl-L-lysine + H2O <=> Nicotinamide + Protein lysine + O-Acetyl-ADP-ribose + H+ (R10634, EC 2.3.1.286). Catalysed by NAD-dependent protein deacetylase/lipoamidase: HYN86_20705.
  Nicotinamide D-ribonucleotide <=> Nicotinamide. Nicotinamide D-ribonucleotide + Diphosphate <=> Nicotinamide + 5-Phospho-alpha-D-ribose 1-diphosphate (R01271, EC 2.4.2.12). Catalysed by nicotinamide phosphoribosyltransferase: HYN86_03440.
  Nicotinamide D-ribonucleotide => Nicotinate D-ribonucleotide. Nicotinamide D-ribonucleotide + H2O <=> Nicotinate D-ribonucleotide + Ammonia (R02322, EC 3.5.1.42). Catalysed by nicotinamide-nucleotide amidase: HYN86_17055.
  Nicotinamide D-ribonucleotide => Nicotinamide-beta-riboside. Nicotinamide D-ribonucleotide + H2O <=> Nicotinamide-beta-riboside + Orthophosphate (R02323, EC 3.1.3.5). Catalysed by 5'-nucleotidase: HYN86_12655; 5'/3'-nucleotidase: HYN86_06635.
